4-aminobutanoate degradation V in Pelvetia canaliculata
Subsystem of phaeogem Pelvetia canaliculata, a genome-scale metabolic model of Pelvetia canaliculata. It holds 3 reactions and 5 genes.

reaction | equation | compartment | EC | gene rule | PMID
4-HYDROXYBUTYRATE-DEHYDROGENASE-RXN: 4-Hydroxybutanoate:NAD+ oxidoreductase | succinate semialdehyde + NADH + H+ → 4-hydroxybutanoate + NAD+ | cytosol | - | P_canaliculata_contig7956_21637_1 | -
GABATRANSAM-RXN: 4-Aminobutanoate:2-oxoglutarate aminotransferase | 4-aminobutanoate + 2-oxoglutarate ⇌ L-glutamate + succinate semialdehyde | cytosol | - | P_canaliculata_contig742_20999_1 | -
GLUTAMATE-DEHYDROGENASE-RXN: L-Glutamate:NAD+ oxidoreductase (deaminating) | H2O + L-glutamate + NAD+ ⇌ H+ + 2-oxoglutarate + ammonium + NADH | cytosol | - | (P_canaliculata_contig176_8907_1) or (P_canaliculata_contig5882_19047_1) or (P_canaliculata_contig46730_17124_1) | -